Pyridoxine 5'-phosphate biosynthesis in Neisseria gonorrhoeae NCCP11945

Class: Cofactor biosynthesis. Proteins placed by automatic annotation (unreviewed entries).

Sub-pathway: pyridoxine 5'-phosphate from D-erythrose 4-phosphate
Step 3 of 5: phosphoserine transaminase (EC 2.6.1.52). Genes: serC (NGK_1500, B4RMZ0)
  O-phospho-L-serine + 2-oxoglutarate = 3-phosphooxypyruvate + L-glutamate [RHEA:14329]
  4-(phosphooxy)-L-threonine + 2-oxoglutarate = (R)-3-hydroxy-2-oxo-4-phosphooxybutanoate + L-glutamate [RHEA:16573]
Step 4 of 5: 4-hydroxythreonine-4-phosphate dehydrogenase (EC 1.1.1.262). Genes: pdxA (NGK_2488, B4RR30)
  4-(phosphooxy)-L-threonine + NAD(+) = 3-amino-2-oxopropyl phosphate + CO2 + NADH [RHEA:32275]
Step 5 of 5: pyridoxine 5'-phosphate synthase (EC 2.6.99.2). Genes: pdxJ (NGK_1790, B4RQ93)
  3-amino-2-oxopropyl phosphate + 1-deoxy-D-xylulose 5-phosphate = pyridoxine 5'-phosphate + phosphate + 2 H2O + H(+) [RHEA:15265]
